Fas associated factor 1 (FAS-associated factor 2, FAF2, UniProt Q2HJD0)

Organism: Bos taurus

Regulation
Tyrosine-protein phosphatase non-receptor type 13 inhibits (-) Fas associated factor 1

Function
Plays an important role in endoplasmic reticulum-associated degradation (ERAD) that mediates ubiquitin-dependent degradation of misfolded endoplasmic reticulum proteins. By controlling the steady-state expression of the IGF1R receptor, indirectly regulates the insulin-like growth factor receptor signaling pathway. Involved in inhibition of lipid droplet degradation by binding to phospholipase PNPL2 and inhibiting its activity by promoting dissociation of PNPL2 from its endogenous activator, ABHD5 which inhibits the rate of triacylglycerol hydrolysis.